Biosynthesis of type II polyketide backbone - Micromonospora sp. HM134
KEGG pathway mich01056
Organism: Micromonospora sp. HM134 (Prokaryotes > Bacteria > Actinomycetota > Micromonospora)
The steps and any description are KEGG's general ones. This genome's genes are matched to them by orthology.
Class: Metabolism > Metabolism of terpenoids and polyketides

## Reactions
  Malonyl-CoA => 3,5,7,9,11,13,15-Heptaoxo-hexadecanoyl-[acp]. 8 Malonyl-CoA + Acyl-carrier protein <=> 3,5,7,9,11,13,15-Heptaoxo-hexadecanoyl-[acp] + 8 CO2 + 8 CoA (R09258, EC 2.3.1.-). Catalysed by minimal PKS ketosynthase (KS/KS alpha): FJK98_03840; minimal PKS chain-length factor (CLF/KS beta): FJK98_03845; minimal PKS acyl carrier protein: FJK98_03855.
  3,5,7,9,11,13,15-Heptaoxo-hexadecanoyl-[acp] <=> 7,9,12-Octaketide intermediate 1 (R09259). Catalysed by minimal PKS ketosynthase (KS/KS alpha): FJK98_03840; minimal PKS chain-length factor (CLF/KS beta): FJK98_03845; minimal PKS acyl carrier protein: FJK98_03855.
  Malonamoyl-[acyl-carrier protein] + Malonyl-CoA => 18-Carbamoyl-3,5,7,9,11,13,15,17-octaoxooctadecanoyl-[acp]. Malonamoyl-[acyl-carrier protein] + 8 Malonyl-CoA <=> 18-Carbamoyl-3,5,7,9,11,13,15,17-octaoxooctadecanoyl-[acp] + 8 CO2 + 8 CoA (R11516, EC 2.3.1.260). Catalysed by minimal PKS ketosynthase (KS/KS alpha): FJK98_03840; minimal PKS chain-length factor (CLF/KS beta): FJK98_03845; minimal PKS acyl carrier protein: FJK98_03855.
  Malonyl-CoA => 3,5,7,9,11,13,15,17,19-Nonaoxo-eicosanoyl-[acp]. 10 Malonyl-CoA + Acyl-carrier protein <=> 3,5,7,9,11,13,15,17,19-Nonaoxo-eicosanoyl-[acp] + 10 CO2 + 10 CoA (R06643, EC 2.3.1.235, 2.3.1.-). Catalysed by minimal PKS ketosynthase (KS/KS alpha): FJK98_03840; minimal PKS chain-length factor (CLF/KS beta): FJK98_03845; minimal PKS acyl carrier protein: FJK98_03855.
  Acetyl-CoA + Malonyl-CoA => 3,5,7,9,11,13,15-Heptaoxo-hexadecanoyl-[acp]. Acetyl-CoA + 7 Malonyl-CoA + Acyl-carrier protein <=> 3,5,7,9,11,13,15-Heptaoxo-hexadecanoyl-[acp] + 7 CO2 + 7 CoA (R06635, EC 2.3.1.-). Catalysed by minimal PKS ketosynthase (KS/KS alpha): FJK98_03840; minimal PKS chain-length factor (CLF/KS beta): FJK98_03845; minimal PKS acyl carrier protein: FJK98_03855.
  Butanoyl-CoA + Malonyl-CoA => 3,5,7,9,11,13,15-Heptaoxo-octadecanoyl-[acp]. Butanoyl-CoA + 7 Malonyl-CoA + Acyl-carrier protein <=> 3,5,7,9,11,13,15-Heptaoxo-octadecanoyl-[acp] + 7 CO2 + 7 CoA (R06637, EC 2.3.1.-). Catalysed by minimal PKS ketosynthase (KS/KS alpha): FJK98_03840; minimal PKS chain-length factor (CLF/KS beta): FJK98_03845; minimal PKS acyl carrier protein: FJK98_03855.
  Malonyl-CoA + Propanoyl-CoA => 3,5,7,9,11,13,15,17,19-Nonaoxo-henicosanoyl-[acp]. Propanoyl-CoA + 9 Malonyl-CoA + Acyl-carrier protein <=> 3,5,7,9,11,13,15,17,19-Nonaoxo-henicosanoyl-[acp] + 9 CO2 + 9 CoA (R06644, EC 2.3.1.-). Catalysed by minimal PKS ketosynthase (KS/KS alpha): FJK98_03840; minimal PKS chain-length factor (CLF/KS beta): FJK98_03845; minimal PKS acyl carrier protein: FJK98_03855.
  Butanoyl-CoA + Malonyl-CoA => 3,5,7,9,11,13,15,17,19-Nonaoxo-docosanoyl-[acp]. Butanoyl-CoA + 9 Malonyl-CoA + Acyl-carrier protein <=> 3,5,7,9,11,13,15,17,19-Nonaoxo-docosanoyl-[acp] + 9 CO2 + 9 CoA (R06645, EC 2.3.1.-). Catalysed by minimal PKS ketosynthase (KS/KS alpha): FJK98_03840; minimal PKS chain-length factor (CLF/KS beta): FJK98_03845; minimal PKS acyl carrier protein: FJK98_03855.

## Compounds on the reference map, across all species
Acetyl-CoA; Malonyl-CoA; Propanoyl-CoA; Butanoyl-CoA; 3,5,7,9,11,13,15-Heptaoxo-hexadecanoyl-[acp]; 3,5,7,9,11,13,15-Heptaoxo-octadecanoyl-[acp]; 3,5,7,9,11,13,15,17,19-Nonaoxo-eicosanoyl-[acp]; 3,5,7,9,11,13,15,17,19-Nonaoxo-henicosanoyl-[acp]; 3,5,7,9,11,13,15,17,19-Nonaoxo-docosanoyl-[acp]; 18-Carbamoyl-3,5,7,9,11,13,15,17-octaoxooctadecanoyl-[acp]; C-9 Reduced nonaketamide; Nonaketamide monocyclic intermediate; 7,9,12-Octaketide intermediate 1; 7,9,12-Octaketide intermediate 2; 7,9,12-Octaketide intermediate 3; 7,9,12-Decaketide intermediate 1; 7,9,12-Decaketide intermediate 2; 7,9,12-Decaketide intermediate 3; 7,9,12-Decaketide intermediate 4; 7,9,12-Decaketide intermediate 5; 7,9,12-Decaketide intermediate 6; 7,12-Decaketide intermediate 1; 9,14-Decaketide intermediate 1; Malonamoyl-[acyl-carrier protein]

## Related pathways
  Valine, leucine and isoleucine degradation; Pyruvate metabolism; Butanoate metabolism
